Heparin biosynthesis in Euroglyphus maynei

Class: Glycan metabolism. Proteins placed by automatic annotation (unreviewed entries).

Other members. Genes: BLA29_014572 (A0A1Y3AXM9), BLA29_000172 (A0A1Y3AYJ4)
